Fatty acid degradation - Chitiniphilus purpureus
KEGG pathway chic00071
Organism: Chitiniphilus purpureus (Prokaryotes > Bacteria > Betaproteobacteria > Chitiniphilus)
Derived from the reference map by orthology, which does not show that the pathway is active here.
Only part of this genome's gene assignments is listed here.
Class: Metabolism > Lipid metabolism

Reactions:
  (S)-3-Hydroxyhexadecanoyl-CoA <=> 3-Oxopalmitoyl-CoA. (S)-3-Hydroxyhexadecanoyl-CoA + NAD+ <=> 3-Oxopalmitoyl-CoA + NADH + H+ (R04737, EC 1.1.1.35). Catalysed by 3-hydroxyacyl-CoA dehydrogenase: N8I74_12300.
  3-Oxopalmitoyl-CoA <=> Tetradecanoyl-CoA + Acetyl-CoA. Tetradecanoyl-CoA + Acetyl-CoA <=> CoA + 3-Oxopalmitoyl-CoA (R03991, EC 2.3.1.16). Catalysed by acetyl-CoA acyltransferase: N8I74_12295.
  (S)-3-Hydroxytetradecanoyl-CoA <=> 3-Oxotetradecanoyl-CoA. (S)-3-Hydroxytetradecanoyl-CoA + NAD+ <=> 3-Oxotetradecanoyl-CoA + NADH (R04739, EC 1.1.1.35). Catalysed by 3-hydroxyacyl-CoA dehydrogenase: N8I74_12300.
  3-Oxotetradecanoyl-CoA <=> Lauroyl-CoA + Acetyl-CoA. Lauroyl-CoA + Acetyl-CoA <=> CoA + 3-Oxotetradecanoyl-CoA (R03858, EC 2.3.1.16). Catalysed by acetyl-CoA acyltransferase: N8I74_12295.
  (S)-3-Hydroxydodecanoyl-CoA <=> 3-Oxododecanoyl-CoA. (S)-3-Hydroxydodecanoyl-CoA + NAD+ <=> 3-Oxododecanoyl-CoA + NADH + H+ (R04741, EC 1.1.1.35). Catalysed by 3-hydroxyacyl-CoA dehydrogenase: N8I74_12300.
  3-Oxododecanoyl-CoA <=> Decanoyl-CoA + Acetyl-CoA. Decanoyl-CoA + Acetyl-CoA <=> CoA + 3-Oxododecanoyl-CoA (R04742, EC 2.3.1.16). Catalysed by acetyl-CoA acyltransferase: N8I74_12295.
  (S)-Hydroxydecanoyl-CoA <=> 3-Oxodecanoyl-CoA. (S)-Hydroxydecanoyl-CoA + NAD+ <=> 3-Oxodecanoyl-CoA + NADH + H+ (R04743, EC 1.1.1.35). Catalysed by 3-hydroxyacyl-CoA dehydrogenase: N8I74_12300.
  3-Oxodecanoyl-CoA <=> Octanoyl-CoA + Acetyl-CoA. Octanoyl-CoA + Acetyl-CoA <=> CoA + 3-Oxodecanoyl-CoA (R03778, EC 2.3.1.16). Catalysed by acetyl-CoA acyltransferase: N8I74_12295.
  (S)-3-Hydroxyoctanoyl-CoA <=> 3-Oxooctanoyl-CoA. (S)-3-Hydroxyoctanoyl-CoA + NAD+ <=> 3-Oxooctanoyl-CoA + NADH + H+ (R04745, EC 1.1.1.35). Catalysed by 3-hydroxyacyl-CoA dehydrogenase: N8I74_12300.
  3-Oxooctanoyl-CoA <=> Hexanoyl-CoA + Acetyl-CoA. Hexanoyl-CoA + Acetyl-CoA <=> CoA + 3-Oxooctanoyl-CoA (R04747, EC 2.3.1.16). Catalysed by acetyl-CoA acyltransferase: N8I74_12295.
  (S)-Hydroxyhexanoyl-CoA <=> 3-Oxohexanoyl-CoA. (S)-Hydroxyhexanoyl-CoA + NAD+ <=> 3-Oxohexanoyl-CoA + NADH + H+ (R04748, EC 1.1.1.35). Catalysed by 3-hydroxyacyl-CoA dehydrogenase: N8I74_12300.
  3-Oxohexanoyl-CoA <=> Butanoyl-CoA + Acetyl-CoA. Acetyl-CoA + Butanoyl-CoA <=> CoA + 3-Oxohexanoyl-CoA (R01177, EC 2.3.1.16, 2.3.1.9). Catalysed by acetyl-CoA C-acetyltransferase: N8I74_14000; acetyl-CoA acyltransferase: N8I74_12295.
  (S)-3-Hydroxybutanoyl-CoA <=> Acetoacetyl-CoA. (S)-3-Hydroxybutanoyl-CoA + NAD+ <=> Acetoacetyl-CoA + NADH + H+ (R01975, EC 1.1.1.35). Catalysed by 3-hydroxyacyl-CoA dehydrogenase: N8I74_12300.
  Acetoacetyl-CoA <=> Acetyl-CoA. 2 Acetyl-CoA <=> CoA + Acetoacetyl-CoA (R00238, EC 2.3.1.16, 2.3.1.9). Catalysed by acetyl-CoA C-acetyltransferase: N8I74_14000; acetyl-CoA acyltransferase: N8I74_12295.
  Hexadecanoic acid <=> Palmitoyl-CoA. ATP + Hexadecanoic acid + CoA <=> AMP + Palmitoyl-CoA + Diphosphate (R01280, EC 6.2.1.3). Catalysed by long-chain-fatty-acid---CoA ligase: fadD (N8I74_08775).
  Primary alcohol <=> Aldehyde. Primary alcohol + NAD+ <=> Aldehyde + NADH + H+ (R00623, EC 1.1.1.1). Catalysed by acetaldehyde dehydrogenase / alcohol dehydrogenase: adhE (N8I74_12215).

Modules complete in this genome:
  beta-Oxidation, acyl-CoA synthesis (M00086)
